Pathway: Novobiocin biosynthesis - Ralstonia mannitolilytica
KEGG pathway rmn00401
Organism: Ralstonia mannitolilytica (Prokaryotes > Bacteria > Betaproteobacteria > Ralstonia)
Derived from the reference map by orthology, which does not show that the pathway is active here.
Only part of this genome's gene assignments is listed here.
Class: Metabolism > Biosynthesis of other secondary metabolites

## Reactions
L-Tyrosine <=> 3-(4-Hydroxyphenyl)pyruvate. L-Tyrosine + 2-Oxoglutarate <=> 3-(4-Hydroxyphenyl)pyruvate + L-Glutamate (R00734, EC 2.6.1.57, 2.6.1.9). Catalysed by histidinol-phosphate aminotransferase: TK49_00390; aromatic-amino-acid transaminase: TK49_09280, TK49_16945.
Prephenate => 3-(4-Hydroxyphenyl)pyruvate. Prephenate + NAD+ <=> 3-(4-Hydroxyphenyl)pyruvate + CO2 + NADH + H+ (R01728, EC 1.3.1.12). Catalysed by prephenate dehydrogenase: TK49_08795.
